Cell Envelope Biosynthesis in Bacillus akibai JCM 9157
Subsystem of EMBL GEMs Bacillus akibai JCM 9157, a genome-scale metabolic model of Bacillus akibai JCM 9157. It holds 50 reactions and 39 genes.
The model file names no subsystems; reactions are grouped by the subsystem or pathway that their identifiers have in BiGG, VMH, KEGG or MetaCyc, so a group may be only a fragment of its pathway.

1. Acyl-[acyl-carrier-protein] synthetase  (n-C18:1) (AACPS5)
   Acyl carrier protein + ATP + Octadecenoate (n-C18:1) → AMP + Cis-octadec-11-enoyl-[acyl-carrier protein] (n-C18:1) + Diphosphate  (cytosol)

2. Acyl-[acyl-carrier-protein] synthetase  (n-C18:0) (AACPS6), EC 6.2.1.20
   Acyl carrier protein + ATP + Octadecanoate (n-C18:0) → AMP + Octadecanoyl-ACP (n-C18:0ACP) + Diphosphate  (cytosol)

3. D-alanine-D-alanine ligase (reversible) (ALAALAr), EC 6.3.2.4
   2 D-Alanine + ATP ⇌ ADP + D-Alanyl-D-alanine + H+ + Phosphate  (cytosol)
   Genes: WP_035666675.1

4. UDP-N-acetylmuramoyl-L-alanyl-D-glutamyl-meso-2,6-diaminopimeloyl-D-alanyl-D-alanine synthetase (UGMDDS), EC 6.3.2.10
   D-Alanyl-D-alanine + ATP + UDP-N-acetylmuramoyl-L-alanyl-D-gamma-glutamyl-meso-2,6-diaminopimelate → ADP + H+ + Phosphate + UDP-N-acetylmuramoyl-L-alanyl-D-glutamyl-meso-2,6-diaminopimeloyl-D-alanyl-D-alanine  (cytosol)
   Genes: WP_035666677.1

5. Phospho-N-acetylmuramoyl-pentapeptide-transferase (meso-2,6-diaminopimelate) (PAPPT3), EC 2.7.8.13
   Undecaprenyl phosphate + UDP-N-acetylmuramoyl-L-alanyl-D-glutamyl-meso-2,6-diaminopimeloyl-D-alanyl-D-alanine → Undecaprenyl-diphospho-N-acetylmuramoyl-L-alanyl-D-glutamyl-meso-2,6-diaminopimeloyl-D-alanyl-D-alanine + UMP  (cytosol)
   Genes: WP_035662449.1

6. UDP-N-acetylglucosamine-N-acetylmuramyl-(pentapeptide)pyrophosphoryl-undecaprenol N-acetylglucosamine transferase (UAGPT3), EC 2.4.1.227
   UDP-N-acetyl-D-glucosamine + Undecaprenyl-diphospho-N-acetylmuramoyl-L-alanyl-D-glutamyl-meso-2,6-diaminopimeloyl-D-alanyl-D-alanine → H+ + Undecaprenyl-diphospho-N-acetylmuramoyl-(N-acetylglucosamine)-L-ala-D-glu-meso-2,6-diaminopimeloyl-D-ala-D-ala + UDP  (cytosol)
   Genes: WP_035662454.1 or WP_035664904.1

7. PBP substrate translocator (UAAGMDt)
   Undecaprenyl-diphospho-N-acetylmuramoyl-(N-acetylglucosamine)-L-ala-D-glu-meso-2,6-diaminopimeloyl-D-ala-D-ala [cytosol] ⇌ Undecaprenyl-diphospho-N-acetylmuramoyl-(N-acetylglucosamine)-L-ala-D-glu-meso-2,6-diaminopimeloyl-D-ala-D-ala [extracellular space]
   Genes: WP_035662462.1

8. Murein polymerizing transglycosylase 2 (three linked units) (MPTG2ex)
   Two linked disacharide pentapeptide murein units (uncrosslinked, middle of chain) + Undecaprenyl-diphospho-N-acetylmuramoyl-(N-acetylglucosamine)-L-ala-D-glu-meso-2,6-diaminopimeloyl-D-ala-D-ala → H+ + Three linked disacharide pentapeptide murein units (uncrosslinked, middle of chain) + Undecaprenyl diphosphate  (extracellular space)
   Genes: WP_052013309.1

9. Murein crosslinking transpeptidase 1A:(A2pm->D-ala) (periplasm) (MCTP2Aex)
   Three linked disacharide pentapeptide murein units (uncrosslinked, middle of chain) → 2 D-Alanine + Three disacharide linked murein units (pentapeptide crosslinked tetrapeptide (A2pm->D-ala) tetrapeptide corsslinked tetrapeptide (A2pm->D-ala)) (middle of chain)  (extracellular space)
   Genes: WP_052013309.1

10. Murein D,D-carboxypeptidase (murein5px4px4p) (periplasm) (MDDCP2ex), EC 3.4.16.4
   H2O + Three disacharide linked murein units (pentapeptide crosslinked tetrapeptide (A2pm->D-ala) tetrapeptide corsslinked tetrapeptide (A2pm->D-ala)) (middle of chain) → D-Alanine + Three disacharide linked murein units (tetrapeptide crosslinked tetrapeptide (A2pm->D-ala) & tetrapeptide corsslinked tetrapeptide (A2pm->D-ala)) (middle of chain)  (extracellular space)
   Genes: WP_081734147.1

11. Undecaprenyl-diphosphatase (periplasm) (UDCPDPex)
   H2O + Undecaprenyl diphosphate → H+ + Phosphate + Undecaprenyl phosphate  (extracellular space)
   Genes: WP_035667066.1

12. Murein polymerizing transglycosylase (MPTGex)
   2 Undecaprenyl-diphospho-N-acetylmuramoyl-(N-acetylglucosamine)-L-ala-D-glu-meso-2,6-diaminopimeloyl-D-ala-D-ala → 2 H+ + Two linked disacharide pentapeptide murein units (uncrosslinked, middle of chain) + 2 Undecaprenyl diphosphate  (extracellular space)
   Genes: WP_052013309.1

13. Murein crosslinking transpeptidase 1A:(A2pm->D-ala) (periplasm) (MCTP1Aex)
   Two linked disacharide pentapeptide murein units (uncrosslinked, middle of chain) → D-Alanine + Two disacharide linked murein units, pentapeptide crosslinked tetrapeptide (A2pm->D-ala) (middle of chain)  (extracellular space)
   Genes: WP_052013309.1

14. Murein D,D-carboxypeptidase (murein5px4p) (periplasm) (MDDCP1ex), EC 3.4.16.4
   H2O + Two disacharide linked murein units, pentapeptide crosslinked tetrapeptide (A2pm->D-ala) (middle of chain) → D-Alanine + Two disacharide linked murein units, tetrapeptide corsslinked tetrapeptide (A2pm->D-ala) (middle of chain)  (extracellular space)
   Genes: WP_081734147.1

15. Murein crosslinking transpeptidase 1B:(A2pm->A2pm) (periplasm) (MCTP1Bex)
   Two linked disacharide pentapeptide murein units (uncrosslinked, middle of chain) → D-Alanyl-D-alanine + Two disacharide linked murein units, pentapeptide corsslinked tripeptide (A2pm->A2pm) (middle of chain)  (extracellular space)
   Genes: WP_052013309.1

16. Murein D,D-carboxypeptidase (murein5p5p) (periplasm) (MDDCP3ex), EC 3.4.16.4
   H2O + Two linked disacharide pentapeptide murein units (uncrosslinked, middle of chain) → D-Alanine + Two linked disacharide pentapeptide and tetrapeptide murein units (uncrosslinked, middle of chain)  (extracellular space)
   Genes: WP_081734147.1

17. Murein D,D-carboxypeptidase (murein5p4p) (periplasm) (MDDCP4ex), EC 3.4.16.4
   H2O + Two linked disacharide pentapeptide and tetrapeptide murein units (uncrosslinked, middle of chain) → D-Alanine + Two linked disacharide tetrapeptide murein units (uncrosslinked, middle of chain)  (extracellular space)
   Genes: WP_081734147.1

18. Ethanolamine ammonia-lyase (ETHAAL), EC 4.3.1.7
   Ethanolamine → Acetaldehyde + Ammonium  (cytosol)

19. Fatty-acid-CoA thioesterase (tetradecanoate) (FACOAE140), EC 3.1.2.2
   H2O + Tetradecanoyl-CoA (n-C14:0CoA) → CoA + H+ + Tetradecanoate (n-C14:0)  (cytosol)
   Genes: WP_035665243.1

20. Fatty-acid-CoA thioesterase (hexadecanoate) (FACOAE160), EC 3.1.2.22
   H2O + Palmitoyl-CoA (n-C16:0CoA) → CoA + H+ + Hexadecanoate (n-C16:0)  (cytosol)
   Genes: WP_035665243.1

21. Acyl-[acyl-carrier-protein] synthetase  (n-C16:0) (AACPS3), EC 6.2.1.20
   Acyl carrier protein + ATP + Hexadecanoate (n-C16:0) → AMP + Palmitoyl-ACP (n-C16:0ACP) + Diphosphate  (cytosol)

22. Fatty-acid-CoA ligase (tetradecenoate transport via vectoral Co-A coupling) (FACOAL141t2pp)
   ATP [cytosol] + CoA [cytosol] + H+ [periplasm] + Tetradecenoate (n-C14:1) [periplasm] → AMP [cytosol] + H+ [cytosol] + Diphosphate [cytosol] + Tetradecenoyl-CoA (n-C14:1CoA) [cytosol]

23. Fatty-acid-CoA thioesterase (tetradecenoate) (FACOAE141)
   H2O + Tetradecenoyl-CoA (n-C14:1CoA) → CoA + H+ + Tetradecenoate (n-C14:1)  (cytosol)

24. Fatty-acid-CoA ligase (hexadecenoate transport via vectoral Co-A coupling) (FACOAL161t2pp)
   ATP [cytosol] + CoA [cytosol] + H+ [periplasm] + Hexadecenoate (n-C16:1) [periplasm] → AMP [cytosol] + H+ [cytosol] + Hexadecenoyl-CoA (n-C16:1CoA) [cytosol] + Diphosphate [cytosol]

25. Fatty-acid-CoA thioesterase (hexadecenoate) (FACOAE161)
   H2O + Hexadecenoyl-CoA (n-C16:1CoA) → CoA + H+ + Hexadecenoate (n-C16:1)  (cytosol)
   Genes: WP_035665243.1

26. Acyl-[acyl-carrier-protein] synthetase  (n-C16:1) (AACPS4)
   Acyl carrier protein + ATP + Hexadecenoate (n-C16:1) → AMP + Cis-hexadec-9-enoyl-[acyl-carrier protein] (n-C16:1) + Diphosphate  (cytosol)

27. Glucosamine-1-phosphate N-acetyltransferase (G1PACT), EC 2.3.1.157
   Acetyl-CoA + D-Glucosamine 1-phosphate → N-Acetyl-D-glucosamine 1-phosphate + CoA + H+  (cytosol)
   Genes: WP_035666620.1

28. UDP-N-acetylglucosamine diphosphorylase (UAGDP), EC 2.7.7.23
   N-Acetyl-D-glucosamine 1-phosphate + H+ + UTP → Diphosphate + UDP-N-acetyl-D-glucosamine  (cytosol)
   Genes: WP_035666620.1

29. UDP-N-acetylglucosamine 1-carboxyvinyltransferase (UAGCVT), EC 2.5.1.7
   Phosphoenolpyruvate + UDP-N-acetyl-D-glucosamine → Phosphate + UDP-N-acetyl-3-O-(1-carboxyvinyl)-D-glucosamine  (cytosol)
   Genes: WP_035661955.1 or WP_035662017.1

30. UDP-N-acetylenolpyruvoylglucosamine reductase (UAPGR), EC 1.3.1.98
   H+ + NADPH + UDP-N-acetyl-3-O-(1-carboxyvinyl)-D-glucosamine → NADP+ + UDP-N-acetylmuramate  (cytosol)
   Genes: WP_035662456.1

31. UDP-N-acetylmuramoyl-L-alanine synthetase (UAMAS), EC 6.3.2.8
   L-Alanine + ATP + UDP-N-acetylmuramate → ADP + H+ + Phosphate + UDP-N-acetylmuramoyl-L-alanine  (cytosol)
   Genes: WP_035662964.1

32. UDP-N-acetylmuramoyl-L-alanyl-D-glutamate synthetase (UAMAGS), EC 6.3.2.9
   ATP + D-Glutamate + UDP-N-acetylmuramoyl-L-alanine → ADP + H+ + Phosphate + UDP-N-acetylmuramoyl-L-alanyl-D-glutamate  (cytosol)
   Genes: WP_035662450.1

33. UDP-N-acetylmuramoyl-L-alanyl-D-glutamyl-meso-2,6-diaminopimelate synthetase (UAAGDS), EC 6.3.2.13
   Meso-2,6-Diaminoheptanedioate + ATP + UDP-N-acetylmuramoyl-L-alanyl-D-glutamate → ADP + H+ + Phosphate + UDP-N-acetylmuramoyl-L-alanyl-D-gamma-glutamyl-meso-2,6-diaminopimelate  (cytosol)
   Genes: WP_035662642.1 or WP_035665824.1

34. Alpha-D-glucose cytidylyltransferase (G1PCTYT), EC 2.7.7.33
   CTP + D-Glucose 1-phosphate + H+ ⇌ Diphosphate + CDP-glucose  (cytosol)
   Genes: WP_035660890.1

35. CDP glucose 4 6 dehydratase (CDPGLC46DH), EC 4.2.1.45
   CDP-glucose → H2O + CDP-4-dehydro-6-deoxy-D-glucose  (cytosol)

36. CDP 4 dehydro 6 deoxyglucose reductase (CDP4D6DGLCRx)
   H+ + NADH + CDP-4-dehydro-6-deoxy-D-glucose → H2O + NAD+ + CDP-4-dehydro-3-6-dideoxy-D-glucose  (cytosol)

37. CDP abequose synthase (CDPABEQS)
   H+ + NADH + CDP-4-dehydro-3-6-dideoxy-D-glucose → NAD+ + CDP-abequose  (cytosol)

38. Glucose-1-phosphate thymidylyltransferase (G1PTT), EC 2.7.7.24
   DTTP + D-Glucose 1-phosphate + H+ → DTDPglucose + Diphosphate  (cytosol)
   Genes: WP_035660890.1 or WP_035664157.1 or WP_035665337.1

39. DTDPglucose 4,6-dehydratase (TDPGDH), EC 4.2.1.46
   DTDPglucose → DTDP-4-dehydro-6-deoxy-D-glucose + H2O  (cytosol)
   Genes: WP_035660893.1 or WP_035660895.1 or WP_035664163.1 or WP_035665338.1

40. DTDP-4-dehydrorhamnose 3,5-epimerase (TDPDRE), EC 5.1.3.13
   DTDP-4-dehydro-6-deoxy-D-glucose → DTDP-4-dehydro-6-deoxy-L-mannose  (cytosol)
   Genes: WP_035664159.1

41. DTDP-4-dehydrorhamnose reductase (TDPDRR), EC 1.1.1.133
   DTDP-4-dehydro-6-deoxy-L-mannose + H+ + NADPH → DTDP-L-rhamnose + NADP+  (cytosol)
   Genes: WP_035664160.1

42. UTP-glucose-1-phosphate uridylyltransferase (irreversible) (GALUi), EC 2.7.7.9
   D-Glucose 1-phosphate + H+ + UTP → Diphosphate + UDPglucose  (cytosol)
   Genes: WP_035664149.1 or WP_035665355.1 or WP_035665548.1 or WP_035665557.1

43. UDPglucose 6-dehydrogenase (UDPGD), EC 1.1.1.22
   H2O + 2 NAD+ + UDPglucose → 3 H+ + 2 NADH + UDP-D-glucuronate  (cytosol)
   Genes: WP_035665356.1 or WP_035666542.1

44. Glutamine-fructose-6-phosphate transaminase (GF6PTA), EC 2.6.1.16
   D-Fructose 6-phosphate + L-Glutamine → D-Glucosamine 6-phosphate + L-Glutamate  (cytosol)
   Genes: WP_035667531.1

45. Phosphoglucosamine mutase (PGAMT), EC 5.4.2.10
   D-Glucosamine 1-phosphate ⇌ D-Glucosamine 6-phosphate  (cytosol)
   Genes: WP_035667529.1

46. Glutamate racemase (GLUR), EC 5.1.1.3
   D-Glutamate ⇌ L-Glutamate  (cytosol)
   Genes: WP_035664034.1

47. Murein D,D-carboxypeptidase (murein5p3p) (periplasm) (MDDCP5ex), EC 3.4.16.4
   H2O + Two linked disacharide pentapeptide and tripeptide murein units (uncrosslinked, middle of chain) → D-Alanine + Two linked disacharide tetrapeptide and tripeptide murein units (uncrosslinked, middle of chain)  (extracellular space)
   Genes: WP_081734147.1

48. Myo-inositol 1-phosphatase (MI1PP), EC 3.1.3.25
   H2O + 1D-myo-Inositol 1-phosphate → Myo-Inositol + Phosphate  (cytosol)
   Genes: WP_035662340.1

49. O-antigen Acetyl-Transferase (OACT)
   Acetyl-CoA + Undecaprenyl diphosphate galactose-rhamnose-mannose-abequose → CoA + Undecaprenyl diphosphate galactose-rhamnose-mannose-abequose-acetyl  (cytosol)

50. Undecaprenyl-diphosphatase (UDCPDP)
   H2O + Undecaprenyl diphosphate → H+ + Phosphate + Undecaprenyl phosphate  (cytosol)
   Genes: WP_035661575.1 or WP_035667066.1 or WP_052012963.1